Vesicle trafficking > exocytic trafficking > secretory vesicle trafficking
Cucumis sativus, MapMan bin assignment (MapMan store resource 536)

Identifier: 22.4.3
Parent bin: Vesicle trafficking > exocytic trafficking
Child terms with annotated genes: Vesicle trafficking > exocytic trafficking > secretory vesicle trafficking > membrane trafficking factor (GFS9) (1); Vesicle trafficking > exocytic trafficking > secretory vesicle trafficking > ECHIDNA-YIP trafficking complex (3)

Vesicle trafficking > exocytic trafficking > secretory vesicle trafficking > membrane trafficking factor (GFS9) (1):
csav3_2g008810

Vesicle trafficking > exocytic trafficking > secretory vesicle trafficking > ECHIDNA-YIP trafficking complex (3):
- csav3_1g038980
- csav3_4g030590
- csav3_5g005750
